Peptidyl-diphthamide biosynthesis in Ornithorhynchus anatinus

Class: Protein modification. Proteins placed by automatic annotation (unreviewed entries).

Member: diphthine--ammonia ligase (EC 6.3.1.14). Genes: DPH6 (A0A6I8PCM5)
  diphthine-[translation elongation factor 2] + NH4(+) + ATP = diphthamide-[translation elongation factor 2] + AMP + diphosphate + H(+) [RHEA:19753]
Member: diphthine methyl ester synthase (EC 2.1.1.314). Genes: DPH5 (F6Q8D4)
  2-[(3S)-amino-3-carboxypropyl]-L-histidyl-[translation elongation factor 2] + 4 S-adenosyl-L-methionine = diphthine methyl ester-[translation elongation factor 2] + 4 S-adenosyl-L-homocysteine + 3 H(+) [RHEA:42652]
Other members. Genes: DPH2 (A0A6I8ND65)
